Histidine metabolism in Tropicimonas sediminicola DSM 29339
Subsystem of EMBL GEMs Tropicimonas sediminicola DSM 29339, a genome-scale metabolic model of Tropicimonas sediminicola DSM 29339. It holds 12 reactions and 15 genes.
The model file names no subsystems; reactions are grouped by the subsystem or pathway that their identifiers have in BiGG, VMH, KEGG or MetaCyc, so a group may be only a fragment of its pathway.

reaction | equation | compartment | EC | gene rule | PMID
ALLTAHr: Allantoate amidinohydrolase  reversible | Allantoate + H2O <=> (-)-Ureidoglycolate + Urea | cytosol | 3.5.3.4 | WP_089233353.1 | -
NFORGLUAH: N-Formyl-L-glutamate amidohydrolase | H2O + N-Formyl-L-glutamate => Formate + L-Glutamate + 2 H+ | cytosol | 3.5.1.68 | WP_089233907.1 | -
HSTPT: Histidinol-phosphate transaminase | L-Glutamate + 3-(Imidazol-4-yl)-2-oxopropyl phosphate => 2-Oxoglutarate + L-Histidinol phosphate | cytosol | 2.6.1.9 | WP_089230729.1 | -
HISTP: Histidinol-phosphatase | H2O + L-Histidinol phosphate => L-Histidinol + Phosphate | cytosol | 3.1.3.15 | WP_089231018.1 | -
HISTD: Histidinol dehydrogenase | H2O + L-Histidinol + 2 NAD+ => 3 H+ + L-Histidine + 2 NADH | cytosol | 1.1.1.23 | WP_089230682.1 or WP_089233712.1 or WP_089235493.1 | -
PRPPS: Phosphoribosylpyrophosphate synthetase | ATP + Alpha-D-Ribose 5-phosphate <=> AMP + H+ + 5-Phospho-alpha-D-ribose 1-diphosphate | cytosol | 2.7.6.1 | WP_089230744.1 | -
ATPPRT: ATP phosphoribosyltransferase | ATP + 5-Phospho-alpha-D-ribose 1-diphosphate => Diphosphate + 1-(5-Phosphoribosyl)-ATP | cytosol | 2.4.2.17 | WP_089233163.1 | -
PRATPP: Phosphoribosyl-ATP pyrophosphatase | H2O + 1-(5-Phosphoribosyl)-ATP => H+ + Diphosphate + 1-(5-Phosphoribosyl)-AMP | cytosol | 3.6.1.31 | WP_089232632.1 or WP_089235382.1 | -
PRAMPC: Phosphoribosyl-AMP cyclohydrolase | H2O + 1-(5-Phosphoribosyl)-AMP => 1-(5-Phosphoribosyl)-5-[(5-phosphoribosylamino)methylideneamino]imidazole-4-carboxamide | cytosol | 3.5.4.19 | WP_089232632.1 or WP_089235382.1 | -
PRMICI: 1-(5-phosphoribosyl)-5-[(5-phosphoribosylamino)methylideneamino)imidazole-4-carboxamide isomerase | 1-(5-Phosphoribosyl)-5-[(5-phosphoribosylamino)methylideneamino]imidazole-4-carboxamide <=> 5-[(5-phospho-1-deoxyribulos-1-ylamino)methylideneamino]-1-(5-phosphoribosyl)imidazole-4-carboxamide | cytosol | 5.3.1.16 | WP_089232634.1 | -
IG3PS: Imidazole-glycerol-3-phosphate synthase | L-Glutamine + 5-[(5-phospho-1-deoxyribulos-1-ylamino)methylideneamino]-1-(5-phosphoribosyl)imidazole-4-carboxamide => 5-Amino-1-(5-Phospho-D-ribosyl)imidazole-4-carboxamide + D-erythro-1-(Imidazol-4-yl)glycerol 3-phosphate + L-Glutamate + H+ | cytosol | 4.1.3.- | WP_089232633.1 or (WP_089232633.1 and WP_089232637.1) | -
IGPDH: Imidazoleglycerol-phosphate dehydratase | D-erythro-1-(Imidazol-4-yl)glycerol 3-phosphate => H2O + 3-(Imidazol-4-yl)-2-oxopropyl phosphate | cytosol | 4.2.1.19 | WP_089232638.1 | -

Genes: WP_089233353.1, WP_089233163.1, WP_089230682.1, WP_089233712.1, WP_089235493.1, WP_089231018.1, WP_089230729.1, WP_089232633.1, WP_089232637.1, WP_089232638.1, WP_089233907.1, WP_089232632.1, WP_089235382.1, WP_089232634.1, WP_089230744.1